UDP-alpha-D-xylose biosynthesis in Pontibacter mangrovi

Class: Nucleotide-sugar biosynthesis. Proteins placed by automatic annotation (unreviewed entries).

Other members. Genes: FJM65_13135 (A0A501WA48)
